A KEGG organism pathway
Organism: Babesia bovis (Eukaryotes > Protists > Alveolates > Apicomplexans)
Derived from the reference map by orthology, which does not show that the pathway is active here.

[Interactions and regulation (reference wiring, genes placed by orthology)]
* BBOV_IV005900 [CHMP1] binds BBOV_II000190 [VPS4] and BBOV_II006910 [CHMP2A].

[Genes]
* BBOV_II007470: Phosphatidylinositol-4-phosphate 5-Kinase family protein [K00889; EC 2.7.1.68]
* BBOV_IV001820: uncharacterized protein [K04646]
* BBOV_I001880: Adaptin N terminal region family protein [K11824]
* BBOV_IV010110: Adaptor complexes medium subunit family protein [K11826]
* BBOV_III005320: clathrin adaptor complex small chain family protein [K11827]
* BBOV_IV000260: Cytoskeletal-regulatory complex EF hand family protein [K12472]
* BBOV_III010010: heat shock 70kDa family protein [K03283]
* BBOV_I003440: Hsp70 family protein [K03283]
* BBOV_III008970: putative vacuolar protein sorting protein 29 [K18467]
* BBOV_III008800: putative Vacuolar protein sorting-associated protein 26A [K18466]
* BBOV_IV009740: Vacuolar protein sorting-associated protein 35 family protein [K18468]
* BBOV_III001720: putative Ras-related protein rab7 [K07897; EC 3.6.5.2]
* BBOV_IV010720: UEV domain family protein [K12183]
* BBOV_IV010370: vacuolar sorting protein 28 (VPS28) family protein [K12184]
* BBOV_II005030: hypothetical protein [K12188]
* BBOV_I004630: ESCRT-II complex subunit family protein [K12189]
* BBOV_III000460: Snf7 family protein [K12195]
* BBOV_III003020: Snf7 family protein [K12194]
* BBOV_II006910: SNF7 family protein [K12191]
* BBOV_II000190: ATPase associated with various cellular activities (AAA) family protein [K12196]
* BBOV_IV005900: uncharacterized protein [K12197]
* BBOV_III003140: Alpha/beta hydrolase family protein [K19367]
* BBOV_III006780: Ras family protein [K07889]
* BBOV_III002100: Sec1 family protein [K12479]
* BBOV_IV001120: GTP-ase activating domain containing protein [K12486]
* BBOV_IV009590: ADP-ribosylation factor GTPase-activating factor family protein [K12492]
* BBOV_IV012060: putative GTPase activating protein for Arf family protein [K12493]
* BBOV_III009620: Sec7 domain containing protein [K18443]
* BBOV_II005290: ADP-ribosylation factor family protein [K07937]
* 17.m07380 (BBOV_III004220): ADP-ribosylation factor family protein [K07937]

This pathway is Endocytosis - Babesia bovis.
KEGG pathway bbo04144
Class: Cellular Processes > Transport and catabolism

Endocytosis is a mechanism for cells to remove ligands, nutrients, and plasma membrane (PM) proteins, and lipids from the cell surface, bringing them into the cell interior. Transmembrane proteins entering through clathrin-dependent endocytosis (CDE) have sequences in their cytoplasmic domains that bind to the APs (adaptor-related protein complexes) and enable their rapid removal from the PM. In addition to APs and clathrin, there are numerous accessory proteins including dynamin. Depending on the various proteins that enter the endosome membrane, these cargoes are sorted to distinct destinations. Some cargoes, such as nutrient receptors, are recycled back to the PM. Ubiquitylated membrane proteins, such as activated growth-factor receptors, are sorted into intraluminal vesicles and eventually end up in the lysosome lumen via multivesicular endosomes (MVEs). There are distinct mechanisms of clathrin-independent endocytosis (CIE) depending upon the cargo and the cell type.
